Pyruvate oxidation in Proteus mirabilis HI4320

Genome GCF_000069965.1 (Gammaproteobacteria); 4 of 10 orthologous groups present.

- AceF, Pyruvate/2-oxoglutarate dehydrogenase complex, dihydrolipoamide acyltransferase (E2) component (COG0508; EC 2.3.1.12): PMI_RS02805 (WP_012367667.1, 402 aa), PMI_RS10080 (WP_012368226.1, 621 aa)
- PflD, Pyruvate-formate lyase (COG1882; EC 2.3.1.54): PMI_RS03470 (WP_004244576.1, 760 aa), PMI_RS13385 (WP_012368484.1, 1142 aa)
- AceE, Pyruvate dehydrogenase complex, dehydrogenase (E1) component (COG2609; EC 1.2.4.1): PMI_RS10085 (WP_004244080.1, 888 aa)
- PDC1, TPP-dependent 2-oxoacid decarboxylase, includes indolepyruvate decarboxylase (COG3961; EC 4.1.1.1): PMI_RS01075 (WP_012367512.1, 545 aa), PMI_RS04150 (WP_012367760.1, 549 aa)
Not found in this genome: AcoB (COG0022), PorA (COG0674), PorB (COG1013), PorG (COG1014), AcoA (COG1071), PorD (COG1144)
